Organism: Aquilegia oxysepala
Source: MapMan bin assignment (PLAZA 5.0)

Genes assigned to this bin (1):
- Aqoxy3G02430

MapMan bin: RNA processing > organelle machinery > pre-mRNA splicing > mitochondrial RNA splicing > group-II intron splicing > splicing factor (MISF26)
Identifier: 16.11.4.2.1.10
Parent bin: RNA processing > organelle machinery > pre-mRNA splicing > mitochondrial RNA splicing > group-II intron splicing
